MapMan bin: stress > abiotic > light;secondary metabolism > isoprenoids > carotenoids > lycopene beta cyclase;secondary metabolism
Species: Chlamydomonas reinhardtii
Database: MapMan bin assignment (MapMan 3, JGI v5.5)
Parent bin: stress > abiotic > light;secondary metabolism > isoprenoids > carotenoids
Child terms with annotated genes: stress > abiotic > light;secondary metabolism > isoprenoids > carotenoids > lycopene beta cyclase;secondary metabolism > isoprenoids (1)

stress > abiotic > light;secondary metabolism > isoprenoids > carotenoids > lycopene beta cyclase;secondary metabolism > isoprenoids (1):
CHLRE_06g267600v5
